EMBL GEMs Streptococcus varani FF10: Glycerophospholipid metabolism
Organism: Streptococcus varani FF10
51 reactions and 8 genes.
The model file names no subsystems; reactions are grouped by the subsystem or pathway that their identifiers have in BiGG, VMH, KEGG or MetaCyc, so a group may be only a fragment of its pathway.

1. Acyl-(acyl carrier protein):phosphate acyltransferase (C12:0) (ACPPAT120)
   Dodecanoyl-ACP (n-C12:0ACP) + H+ + Phosphate → Acyl carrier protein + Dodecanoly-phosphate (n-C12:0)  (cytosol)
   Genes: WP_093651626.1

2. Acylphosphatase (C12:0) (APH120)
   Dodecanoly-phosphate (n-C12:0) + H2O → Dodecanoate (n-C12:0) + 2 H+ + Phosphate  (cytosol)

3. 2-acyl-glycerophospho-ethanolamine acyltransferase (n-C12:0) (2AGPEAT120)
   2-Acyl-sn-glycero-3-phosphoethanolamine (n-C12:0) + ATP + Dodecanoate (n-C12:0) → AMP + Phosphatidylethanolamine (didodecanoyl, n-C12:0) + Diphosphate  (cytosol)

4. 2-acyl-glycerophospho-glycerol acyltransferase (n-C12:0) (2AGPGAT120)
   2-Acyl-sn-glycero-3-phosphoglycerol (n-C12:0) + ATP + Dodecanoate (n-C12:0) → AMP + Phosphatidylglycerol (didodecanoyl, n-C12:0) + Diphosphate  (cytosol)

5. Acyl-(acyl carrier protein):phosphate acyltransferase (C14:0) (ACPPAT140)
   H+ + Myristoyl-ACP (n-C14:0ACP) + Phosphate → Acyl carrier protein + Tetradecanoyl-phosphate (n-C14:0)  (cytosol)
   Genes: WP_093651626.1

6. Acylphosphatase (C14:0) (APH140)
   H2O + Tetradecanoyl-phosphate (n-C14:0) → 2 H+ + Phosphate + Tetradecanoate (n-C14:0)  (cytosol)

7. 2-acyl-glycerophospho-ethanolamine acyltransferase (n-C14:0) (2AGPEAT140)
   2-Acyl-sn-glycero-3-phosphoethanolamine (n-C14:0) + ATP + Tetradecanoate (n-C14:0) → AMP + Phosphatidylethanolamine (ditetradecanoyl, n-C14:0) + Diphosphate  (cytosol)

8. 2-acyl-glycerophospho-glycerol acyltransferase (n-C14:0) (2AGPGAT140)
   2-Acyl-sn-glycero-3-phosphoglycerol (n-C14:0) + ATP + Tetradecanoate (n-C14:0) → AMP + Phosphatidylglycerol (ditetradecanoyl, n-C14:0) + Diphosphate  (cytosol)

9. Acyl-(acyl carrier protein):phosphate acyltransferase (C14:1) (ACPPAT141)
   H+ + Phosphate + Cis-tetradec-7-enoyl-[acyl-carrier protein] (n-C14:1) → Acyl carrier protein + Tetradecanoyl-phosphate (n-C14:1)  (cytosol)
   Genes: WP_093651626.1

10. Acylphosphatase (C14:1) (APH141)
   H2O + Tetradecanoyl-phosphate (n-C14:1) → 2 H+ + Phosphate + Tetradecenoate (n-C14:1)  (cytosol)

11. 2-acyl-glycerophospho-ethanolamine acyltransferase (n-C14:1) (2AGPEAT141)
   2-Acyl-sn-glycero-3-phosphoethanolamine (n-C14:1) + ATP + Tetradecenoate (n-C14:1) → AMP + Phosphatidylethanolamine (ditetradec-7-enoyl, n-C14:1) + Diphosphate  (cytosol)

12. 2-acyl-glycerophospho-glycerol acyltransferase (n-C14:1) (2AGPGAT141)
   2-Acyl-sn-glycero-3-phosphoglycerol (n-C14:1) + ATP + Tetradecenoate (n-C14:1) → AMP + Phosphatidylglycerol (ditetradec-7-enoyl, n-C14:1) + Diphosphate  (cytosol)

13. Acyl-(acyl carrier protein):phosphate acyltransferase (C16:0) (ACPPAT160)
   H+ + Palmitoyl-ACP (n-C16:0ACP) + Phosphate → Acyl carrier protein + Hexadecanoyl-phosphate (n-C16:0)  (cytosol)
   Genes: WP_093651626.1

14. Acylphosphatase (C16:0) (APH160)
   H2O + Hexadecanoyl-phosphate (n-C16:0) → 2 H+ + Hexadecanoate (n-C16:0) + Phosphate  (cytosol)

15. 2-acyl-glycerophospho-ethanolamine acyltransferase (n-C16:0) (2AGPEAT160), EC 2.3.1.40
   2-Acyl-sn-glycero-3-phosphoethanolamine (n-C16:0) + ATP + Hexadecanoate (n-C16:0) → AMP + Phosphatidylethanolamine (dihexadecanoyl, n-C16:0) + Diphosphate  (cytosol)

16. Acyl-(acyl carrier protein):phosphate acyltransferase (C16:1) (ACPPAT161)
   H+ + Cis-hexadec-9-enoyl-[acyl-carrier protein] (n-C16:1) + Phosphate → Acyl carrier protein + Hexadecanoyl-phosphate (n-C16:1)  (cytosol)
   Genes: WP_093651626.1

17. Acylphosphatase (C16:1) (APH161)
   H2O + Hexadecanoyl-phosphate (n-C16:1) → 2 H+ + Hexadecenoate (n-C16:1) + Phosphate  (cytosol)

18. Acyl-(acyl carrier protein):phosphate acyltransferase (C18:0) (ACPPAT180)
   H+ + Octadecanoyl-ACP (n-C18:0ACP) + Phosphate → Acyl carrier protein + Octadecanoyl-phosphate (n-C18:0)  (cytosol)
   Genes: WP_093651626.1

19. Acylphosphatase (C18:0) (APH180)
   H2O + Octadecanoyl-phosphate (n-C18:0) → 2 H+ + Octadecanoate (n-C18:0) + Phosphate  (cytosol)

20. 2-acyl-glycerophospho-ethanolamine acyltransferase (n-C18:0) (2AGPEAT180), EC 2.3.1.40
   2-Acyl-sn-glycero-3-phosphoethanolamine (n-C18:0) + ATP + Octadecanoate (n-C18:0) → AMP + Phosphatidylethanolamine (dioctadecanoyl, n-C18:0) + Diphosphate  (cytosol)

21. Acyl-(acyl carrier protein):phosphate acyltransferase (C18:1) (ACPPAT181)
   H+ + Cis-octadec-11-enoyl-[acyl-carrier protein] (n-C18:1) + Phosphate → Acyl carrier protein + Octadecanoyl-phosphate (n-C18:1)  (cytosol)
   Genes: WP_093651626.1

22. Acylphosphatase (C18:1) (APH181)
   H2O + Octadecanoyl-phosphate (n-C18:1) → 2 H+ + Octadecenoate (n-C18:1) + Phosphate  (cytosol)

23. 2-acyl-glycerophospho-ethanolamine acyltransferase (n-C18:1) (2AGPEAT181)
   2-Acyl-sn-glycero-3-phosphoethanolamine (n-C18:1) + ATP + Octadecenoate (n-C18:1) → AMP + Phosphatidylethanolamine (dioctadec-11-enoyl, n-C18:1) + Diphosphate  (cytosol)

24. Diacylglycerol kinase (n-C16:0) (DAGK160), EC 2.7.1.107
   1,2-Diacyl-sn-glycerol (dihexadecanoyl, n-C16:0) + ATP → ADP + H+ + 1,2-dihexadecanoyl-sn-glycerol 3-phosphate  (cytosol)
   Genes: WP_093651071.1 or WP_093651244.1

25. CDP-diacylglycerol synthetase (n-C16:0) (DASYN160), EC 2.7.7.41
   CTP + H+ + 1,2-dihexadecanoyl-sn-glycerol 3-phosphate → CDP-1,2-dihexadecanoylglycerol + Diphosphate  (cytosol)
   Genes: WP_093650745.1

26. CDPPT160
   CDP-1,2-dihexadecanoylglycerol + Myo-Inositol → CMP + H+ + Phosphatidyl 1D myo inositol  (cytosol)

27. Glycerophosphodiester phosphodiesterase (Glycerophosphoethanolamine) (GPDDA2), EC 3.1.4.46
   Sn-Glycero-3-phosphoethanolamine + H2O → Ethanolamine + Glycerol 3-phosphate + H+  (cytosol)
   Genes: WP_093649777.1 or WP_093650487.1

28. Glycerol-3-phosphate dehydrogenase (NAD) (G3PD1), EC 1.1.1.94
   Glycerol 3-phosphate + Nicotinamide adenine dinucleotide ⇌ Dihydroxyacetone phosphate + H+ + Nicotinamide adenine dinucleotide - reduced  (cytosol)
   Genes: WP_093649456.1

29. Glycerol 3 phosphate dehydrogenase  menaquinone 7 (G3PD4)
   Glycerol 3-phosphate + Menaquinone 7 → Dihydroxyacetone phosphate + Menaquinol 7  (cytosol)
   Genes: WP_093649591.1

30. Glycerophosphodiester phosphodiesterase (Glycerophosphoglycerol) (GPDDA4), EC 3.1.4.46
   Glycerophosphoglycerol + H2O → Glycerol + Glycerol 3-phosphate + H+  (cytosol)
   Genes: WP_093649777.1 or WP_093650487.1

31. Phospholipase A1 (phosphatidylethanolamine, n-C12:0) (periplasm) (PLIPA1E120pp)
   H2O + Phosphatidylethanolamine (didodecanoyl, n-C12:0) → 2-Acyl-sn-glycero-3-phosphoethanolamine (n-C12:0) + Dodecanoate (n-C12:0) + H+  (periplasm)

32. Phospholipase A1 (phosphatidylethanolamine, n-C14:0) (periplasm) (PLIPA1E140pp)
   H2O + Phosphatidylethanolamine (ditetradecanoyl, n-C14:0) → 2-Acyl-sn-glycero-3-phosphoethanolamine (n-C14:0) + H+ + Tetradecanoate (n-C14:0)  (periplasm)

33. Phospholipase A1 (phosphatidylethanolamine, n-C14:1) (periplasm) (PLIPA1E141pp)
   H2O + Phosphatidylethanolamine (ditetradec-7-enoyl, n-C14:1) → 2-Acyl-sn-glycero-3-phosphoethanolamine (n-C14:1) + H+ + Tetradecenoate (n-C14:1)  (periplasm)

34. Phospholipase A1 (phosphatidylethanolamine, n-C16:0) (periplasm) (PLIPA1E160pp), EC 3.1.1.32
   H2O + Phosphatidylethanolamine (dihexadecanoyl, n-C16:0) → 2-Acyl-sn-glycero-3-phosphoethanolamine (n-C16:0) + H+ + Hexadecanoate (n-C16:0)  (periplasm)

35. Phospholipase A1 (phosphatidylethanolamine, n-C18:0) (periplasm) (PLIPA1E180pp), EC 3.1.1.32
   H2O + Phosphatidylethanolamine (dioctadecanoyl, n-C18:0) → 2-Acyl-sn-glycero-3-phosphoethanolamine (n-C18:0) + H+ + Octadecanoate (n-C18:0)  (periplasm)

36. Phospholipase A1 (phosphatidylethanolamine, n-C18:1) (periplasm) (PLIPA1E181pp)
   H2O + Phosphatidylethanolamine (dioctadec-11-enoyl, n-C18:1) → 2-Acyl-sn-glycero-3-phosphoethanolamine (n-C18:1) + H+ + Octadecenoate (n-C18:1)  (periplasm)

37. Phospholipase A1 (phosphatidylglycerol, n-C12:0) (periplasm) (PLIPA1G120pp)
   H2O + Phosphatidylglycerol (didodecanoyl, n-C12:0) → 2-Acyl-sn-glycero-3-phosphoglycerol (n-C12:0) + Dodecanoate (n-C12:0) + H+  (periplasm)

38. Phospholipase A1 (phosphatidylglycerol, n-C14:0) (periplasm) (PLIPA1G140pp)
   H2O + Phosphatidylglycerol (ditetradecanoyl, n-C14:0) → 2-Acyl-sn-glycero-3-phosphoglycerol (n-C14:0) + H+ + Tetradecanoate (n-C14:0)  (periplasm)

39. Phospholipase A1 (phosphatidylglycerol, n-C14:1) (periplasm) (PLIPA1G141pp)
   H2O + Phosphatidylglycerol (ditetradec-7-enoyl, n-C14:1) → 2-Acyl-sn-glycero-3-phosphoglycerol (n-C14:1) + H+ + Tetradecenoate (n-C14:1)  (periplasm)

40. Diacylglycerol kinase (n-C12:0) (DAGK120)
   1,2-Diacyl-sn-glycerol (didodecanoyl, n-C12:0) + ATP → ADP + H+ + 1,2-didodecanoyl-sn-glycerol 3-phosphate  (cytosol)
   Genes: WP_093651071.1 or WP_093651244.1

41. Phosphatidate phosphatase (n-C12:0) (PAPA120)
   H2O + 1,2-didodecanoyl-sn-glycerol 3-phosphate → 1,2-Diacyl-sn-glycerol (didodecanoyl, n-C12:0) + Phosphate  (cytosol)

42. Diacylglycerol kinase (n-C14:0) (DAGK140)
   1,2-Diacyl-sn-glycerol (ditetradecanoyl, n-C14:0) + ATP → ADP + H+ + 1,2-ditetradecanoyl-sn-glycerol 3-phosphate  (cytosol)
   Genes: WP_093651071.1 or WP_093651244.1

43. Phosphatidate phosphatase (n-C14:0) (PAPA140)
   H2O + 1,2-ditetradecanoyl-sn-glycerol 3-phosphate → 1,2-Diacyl-sn-glycerol (ditetradecanoyl, n-C14:0) + Phosphate  (cytosol)

44. Diacylglycerol kinase (n-C14:1) (DAGK141)
   1,2-Diacyl-sn-glycerol (ditetradec-7-enoyl, n-C14:1) + ATP → ADP + H+ + 1,2-ditetradec-7-enoyl-sn-glycerol 3-phosphate  (cytosol)
   Genes: WP_093651071.1

45. Phosphatidate phosphatase (n-C14:1) (PAPA141)
   H2O + 1,2-ditetradec-7-enoyl-sn-glycerol 3-phosphate → 1,2-Diacyl-sn-glycerol (ditetradec-7-enoyl, n-C14:1) + Phosphate  (cytosol)

46. Diacylglycerol kinase (n-C16:1) (DAGK161)
   1,2-Diacyl-sn-glycerol (dihexadec-9-enoyl, n-C16:1) + ATP → ADP + H+ + 1,2-dihexadec-9-enoyl-sn-glycerol 3-phosphate  (cytosol)
   Genes: WP_093651071.1 or WP_093651244.1

47. Phosphatidate phosphatase (n-C16:1) (PAPA161)
   H2O + 1,2-dihexadec-9-enoyl-sn-glycerol 3-phosphate → 1,2-Diacyl-sn-glycerol (dihexadec-9-enoyl, n-C16:1) + Phosphate  (cytosol)

48. Diacylglycerol kinase (n-C18:0) (DAGK180)
   1,2-Diacyl-sn-glycerol (dioctadecanoyl, n-C18:0) + ATP → ADP + H+ + 1,2-dioctadecanoyl-sn-glycerol 3-phosphate  (cytosol)
   Genes: WP_093651071.1 or WP_093651244.1

49. Phosphatidate phosphatase (n-C18:0) (PAPA180)
   H2O + 1,2-dioctadecanoyl-sn-glycerol 3-phosphate → 1,2-Diacyl-sn-glycerol (dioctadecanoyl, n-C18:0) + Phosphate  (cytosol)

50. Diacylglycerol kinase (n-C18:1) (DAGK181)
   1,2-Diacyl-sn-glycerol (dioctadec-11-enoyl, n-C18:1) + ATP → ADP + H+ + 1,2-dioctadec-11-enoyl-sn-glycerol 3-phosphate  (cytosol)
   Genes: WP_093651071.1 or WP_093651244.1

51. Phosphatidate phosphatase (n-C18:1) (PAPA181)
   H2O + 1,2-dioctadec-11-enoyl-sn-glycerol 3-phosphate → 1,2-Diacyl-sn-glycerol (dioctadec-11-enoyl, n-C18:1) + Phosphate  (cytosol)